Organism: Bhargavaea cecembensis DSE10. Proteins placed by automatic annotation (unreviewed entries).

Sub-pathway: 1,4-dihydroxy-2-naphthoate from chorismate
Step 2 of 7: 2-succinyl-5-enolpyruvyl-6-hydroxy-3-cyclohexene-1-carboxylic-acid synthase (EC 2.2.1.9). Genes: menD (C772_02321, M7NVG4)
  isochorismate + 2-oxoglutarate + H(+) = 5-enolpyruvoyl-6-hydroxy-2-succinyl-cyclohex-3-ene-1-carboxylate + CO2 [RHEA:25593]
Step 3 of 7: 2-succinyl-6-hydroxy-2,4-cyclohexadiene-1-carboxylate synthase (EC 4.2.99.20). Genes: menH (C772_02322, M7NEP1)
  5-enolpyruvoyl-6-hydroxy-2-succinyl-cyclohex-3-ene-1-carboxylate = (1R,6R)-6-hydroxy-2-succinyl-cyclohexa-2,4-diene-1-carboxylate + pyruvate [RHEA:25597]
Step 4 of 7: o-succinylbenzoate synthase (EC 4.2.1.113). Genes: menC (C772_01024, M7NEB0)
  (1R,6R)-6-hydroxy-2-succinyl-cyclohexa-2,4-diene-1-carboxylate = 2-succinylbenzoate + H2O [RHEA:10196]
Step 5 of 7: o-succinylbenzoate--CoA ligase (EC 6.2.1.26). Genes: menE (C772_02324, M7NAN9)
  2-succinylbenzoate + ATP + CoA = 2-succinylbenzoyl-CoA + AMP + diphosphate [RHEA:17009]
Step 6 of 7: 1,4-dihydroxy-2-naphthoyl-CoA synthase (EC 4.1.3.36). Genes: menB (C772_02323, M7NEG9)
  2-succinylbenzoyl-CoA + H(+) = 1,4-dihydroxy-2-naphthoyl-CoA + H2O [RHEA:26562]

Pathway: 1,4-dihydroxy-2-naphthoate biosynthesis (quinol/quinone metabolism) in Bhargavaea cecembensis DSE10.
